# Me1
Organism: Rattus norvegicus (translated from human by orthology)
Evidence: text mining, prediction, high-throughput screens or automatic expansion of pathway diagrams; not curated as such by hand
Identifier: P13697
Protein name: NADP-dependent malic enzyme

Text-mined or predicted regulation:
Phosphorylation at Ser336 by Me1 [REACH; PMID 31735643]